Organism: Gallibacterium anatis UMN179, genome GCF_000209675.1 (Gammaproteobacteria); 3 of 9 orthologous groups of one pathway present.

- PncB, Nicotinate phosphoribosyltransferase (COG1488; EC 6.3.4.21): UMN179_RS03580 (WP_013745527.1, 471 aa)
  5-phospho-alpha-D-ribose 1-diphosphate + nicotinate + ATP + H2O = nicotinate beta-D-ribonucleotide + ADP + phosphate + diphosphate
- NadR, Nicotinamide mononucleotide adenylyltransferase (COG1056; EC 2.7.7.1): UMN179_RS06430 (WP_013746070.1, 420 aa)
  beta-nicotinamide D-ribonucleotide + ATP + H(+) = diphosphate + NAD(+)
- NadR3, Ribosylnicotinamide kinase (COG3172; EC 2.7.1.22): UMN179_RS06430 (WP_013746070.1, 420 aa)
  beta-nicotinamide D-riboside + ATP = beta-nicotinamide D-ribonucleotide + ADP + H(+)
Not found in this genome: NadB (COG0029), NadA (COG0379), NadC (COG0157), NadD (COG1057), NadE (COG0171), PncC (COG1546)

Pathway or system: NAD biosynthesis.
